Organism: Arabidopsis thaliana
Source: MapMan bin assignment (PLAZA 5.0)

4-epimerase (4):
MEE25, MUR4, DUR, AT4G20460

Salvage (2):
ARA1, AT3G42850

Mutase (5):
RGP1, RGP2, RGP3, RGP4, RGP5

MapMan bin: Carbohydrate metabolism > nucleotide sugar biosynthesis > UDP-L-arabinose biosynthesis
Identifier: 3.13.7
Parent bin: Carbohydrate metabolism > nucleotide sugar biosynthesis
Child terms with annotated genes: Carbohydrate metabolism > nucleotide sugar biosynthesis > UDP-L-arabinose biosynthesis > UDP-D-xylose 4-epimerase (4); Carbohydrate metabolism > nucleotide sugar biosynthesis > UDP-L-arabinose biosynthesis > salvage biosynthesis (2); Carbohydrate metabolism > nucleotide sugar biosynthesis > UDP-L-arabinose biosynthesis > UDP-L-arabinose mutase (5)
